One subsystem of 9544 (GEMsforTrophicLevels), a genome-scale metabolic model of Macaca mulatta: 36 reactions and 19 genes.

1. HMR_5258
   albumin + 608 ATP + 1216 H2O -> 608 ADP + 63 alanine + 27 arginine + 17 asparagine + 36 aspartate + 35 cysteine + 62 glutamate + 20 glutamine + 13 glycine + 619 H+ + 16 histidine + 9 isoleucine + 64 leucine + 60 lysine + 7 methionine + 35 phenylalanine + 608 Pi + 24 proline + 28 serine + 29 threonine + 2 tryptophan + 19 tyrosine + 43 valine  (cytosol)
   Genes: ALB

2. HMR_5259
   albumin [lysosome] + 608 ATP [lysosome] + 1216 H2O [lysosome] -> 608 ADP [lysosome] + 63 alanine [lysosome] + 27 arginine [lysosome] + 17 asparagine [lysosome] + 36 aspartate [lysosome] + 35 cysteine [lysosome] + 62 glutamate [lysosome] + 20 glutamine [lysosome] + 13 glycine [lysosome] + 619 H+ [cytosol] + 16 histidine [lysosome] + 9 isoleucine [lysosome] + 64 leucine [lysosome] + 60 lysine [lysosome] + 7 methionine [lysosome] + 35 phenylalanine [lysosome] + 608 Pi [lysosome] + 24 proline [lysosome] + 28 serine [lysosome] + 29 threonine [lysosome] + 2 tryptophan [lysosome] + 19 tyrosine [lysosome] + 43 valine [lysosome]
   Genes: CTSF or CTSG or TPP1 or CTSW or CTSA or CTSH or CTSS or NAPSA or LGMN or CTSZ or CTSL or CTSB or CTSE or CTSO or CTSC or CTSV

3. HMR_5260
   antichymotrypsin + 422 ATP + 844 H2O -> 422 ADP + 34 alanine + 16 arginine + 19 asparagine + 25 aspartate + 3 cysteine + 29 glutamate + 17 glutamine + 16 glycine + 434 H+ + 9 histidine + 20 isoleucine + 59 leucine + 26 lysine + 14 methionine + 25 phenylalanine + 422 Pi + 16 proline + 30 serine + 29 threonine + 3 tryptophan + 9 tyrosine + 24 valine  (cytosol)

4. HMR_5261
   antichymotrypsin + 422 ATP + 844 H2O -> 422 ADP + 34 alanine + 16 arginine + 19 asparagine + 25 aspartate + 3 cysteine + 29 glutamate + 17 glutamine + 16 glycine + 434 H+ + 9 histidine + 20 isoleucine + 59 leucine + 26 lysine + 14 methionine + 25 phenylalanine + 422 Pi + 16 proline + 30 serine + 29 threonine + 3 tryptophan + 9 tyrosine + 24 valine  (lysosome)
   Genes: CTSF or CTSG or TPP1 or CTSW or CTSA or CTSH or CTSS or NAPSA or LGMN or CTSZ or CTSL or CTSB or CTSE or CTSO or CTSC or CTSV

5. HMR_5262
   antitrypsin + 417 ATP + 834 H2O -> 417 ADP + 26 alanine + 7 arginine + 19 asparagine + 24 aspartate + 3 cysteine + 32 glutamate + 18 glutamine + 24 glycine + 432 H+ + 13 histidine + 20 isoleucine + 51 leucine + 34 lysine + 10 methionine + 27 phenylalanine + 417 Pi + 19 proline + 25 serine + 30 threonine + 3 tryptophan + 6 tyrosine + 27 valine  (cytosol)

6. HMR_5263
   antitrypsin + 417 ATP + 834 H2O -> 417 ADP + 26 alanine + 7 arginine + 19 asparagine + 24 aspartate + 3 cysteine + 32 glutamate + 18 glutamine + 24 glycine + 432 H+ + 13 histidine + 20 isoleucine + 51 leucine + 34 lysine + 10 methionine + 27 phenylalanine + 417 Pi + 19 proline + 25 serine + 30 threonine + 3 tryptophan + 6 tyrosine + 27 valine  (lysosome)
   Genes: CTSF or CTSG or TPP1 or CTSW or CTSA or CTSH or CTSS or NAPSA or LGMN or CTSZ or CTSL or CTSB or CTSE or CTSO or CTSC or CTSV

7. HMR_5264
   apoB100 + 4560 ATP + 9120 H2O -> 4560 ADP + 275 alanine + 150 arginine + 247 asparagine + 233 aspartate + 25 cysteine + 298 glutamate + 230 glutamine + 207 glycine + 4584 H+ + 115 histidine + 285 isoleucine + 533 leucine + 357 lysine + 79 methionine + 224 phenylalanine + 4560 Pi + 171 proline + 392 serine + 300 threonine + 37 tryptophan + 151 tyrosine + 252 valine  (cytosol)

8. HMR_5265
   apoB100 + 4560 ATP + 9120 H2O -> 4560 ADP + 275 alanine + 150 arginine + 247 asparagine + 233 aspartate + 25 cysteine + 298 glutamate + 230 glutamine + 207 glycine + 4584 H+ + 115 histidine + 285 isoleucine + 533 leucine + 357 lysine + 79 methionine + 224 phenylalanine + 4560 Pi + 171 proline + 392 serine + 300 threonine + 37 tryptophan + 151 tyrosine + 252 valine  (lysosome)
   Genes: CTSF or CTSG or TPP1 or CTSW or CTSA or CTSH or CTSS or NAPSA or LGMN or CTSZ or CTSL or CTSB or CTSE or CTSO or CTSC or CTSV

9. HMR_5266
   apo-[ACP] + 123 ATP + 246 H2O -> 123 ADP + 11 alanine + 9 arginine + asparagine + 8 aspartate + 2 cysteine + 5 glutamate + 7 glutamine + 6 glycine + 123 H+ + histidine + 4 isoleucine + 20 leucine + 4 lysine + 5 methionine + 3 phenylalanine + 123 Pi + 9 proline + 8 serine + 6 threonine + 4 tyrosine + 11 valine  (cytosol)

10. HMR_5267
   86 ATP + 172 H2O + mitoApo-[ACP] -> 86 ADP + 3 alanine + arginine + asparagine + 13 aspartate + cysteine + 9 glutamate + 3 glutamine + 3 glycine + 100 H+ + histidine + 8 isoleucine + 10 leucine + 7 lysine + 5 methionine + 3 phenylalanine + 86 Pi + 5 proline + 3 serine + threonine + 4 tyrosine + 6 valine  (mitochondria)

11. HMR_5268
   apoC1 + 82 ATP + 164 H2O -> 82 ADP + 5 alanine + 4 arginine + asparagine + 4 aspartate + 8 glutamate + 3 glutamine + 3 glycine + 81 H+ + 4 isoleucine + 12 leucine + 9 lysine + 2 methionine + 4 phenylalanine + 82 Pi + 4 proline + 9 serine + 3 threonine + tryptophan + 7 valine  (cytosol)

12. HMR_5269
   apoC2 + 100 ATP + 200 H2O -> 100 ADP + 7 alanine + 2 arginine + asparagine + 4 aspartate + 8 glutamate + 8 glutamine + 5 glycine + 104 H+ + isoleucine + 15 leucine + 6 lysine + 3 methionine + 4 phenylalanine + 100 Pi + 5 proline + 9 serine + 10 threonine + tryptophan + 5 tyrosine + 7 valine  (cytosol)

13. HMR_5270
   apoC3 + 98 ATP + 196 H2O -> 98 ADP + 15 alanine + 4 arginine + 7 aspartate + 5 glutamate + 6 glutamine + 3 glycine + 100 H+ + histidine + 11 leucine + 6 lysine + 3 methionine + 4 phenylalanine + 98 Pi + 3 proline + 12 serine + 5 threonine + 3 tryptophan + 2 tyrosine + 9 valine  (cytosol)

14. HMR_5271
   2673 ATP + fibrinogen + 5346 H2O -> 2673 ADP + 134 alanine + 134 arginine + 138 asparagine + 176 aspartate + 48 cysteine + 186 glutamate + 110 glutamine + 262 glycine + 2747 H+ + 62 histidine + 104 isoleucine + 166 leucine + 154 lysine + 48 methionine + 98 phenylalanine + 2673 Pi + 114 proline + 278 serine + 182 threonine + 60 tryptophan + 98 tyrosine + 122 valine  (cytosol)

15. HMR_5272
   2673 ATP + fibrinogen + 5346 H2O -> 2673 ADP + 134 alanine + 134 arginine + 138 asparagine + 176 aspartate + 48 cysteine + 186 glutamate + 110 glutamine + 262 glycine + 2747 H+ + 62 histidine + 104 isoleucine + 166 leucine + 154 lysine + 48 methionine + 98 phenylalanine + 2673 Pi + 114 proline + 278 serine + 182 threonine + 60 tryptophan + 98 tyrosine + 122 valine  (lysosome)
   Genes: CTSF or CTSG or TPP1 or CTSW or CTSA or CTSH or CTSS or NAPSA or LGMN or CTSZ or CTSL or CTSB or CTSE or CTSO or CTSC or CTSV

16. HMR_5273
   405 ATP + 810 H2O + haptoglobin -> 405 ADP + 30 alanine + 9 arginine + 21 asparagine + 25 aspartate + 12 cysteine + 25 glutamate + 17 glutamine + 31 glycine + 411 H+ + 13 histidine + 18 isoleucine + 31 leucine + 35 lysine + 5 methionine + 8 phenylalanine + 405 Pi + 21 proline + 18 serine + 22 threonine + 8 tryptophan + 21 tyrosine + 36 valine  (cytosol)

17. HMR_5274
   405 ATP + 810 H2O + haptoglobin -> 405 ADP + 30 alanine + 9 arginine + 21 asparagine + 25 aspartate + 12 cysteine + 25 glutamate + 17 glutamine + 31 glycine + 411 H+ + 13 histidine + 18 isoleucine + 31 leucine + 35 lysine + 5 methionine + 8 phenylalanine + 405 Pi + 21 proline + 18 serine + 22 threonine + 8 tryptophan + 21 tyrosine + 36 valine  (lysosome)
   Genes: CTSF or CTSG or TPP1 or CTSW or CTSA or CTSH or CTSS or NAPSA or LGMN or CTSZ or CTSL or CTSB or CTSE or CTSO or CTSC or CTSV

18. HMR_5275
   809 ATP + 1618 H2O + plasminogen -> 809 ADP + 37 alanine + 42 arginine + 40 asparagine + 36 aspartate + 48 cysteine + 56 glutamate + 31 glutamine + 62 glycine + 810 H+ + 24 histidine + 22 isoleucine + 48 leucine + 49 lysine + 11 methionine + 21 phenylalanine + 809 Pi + 69 proline + 56 serine + 61 threonine + 19 tryptophan + 30 tyrosine + 48 valine  (cytosol)

19. HMR_5276
   809 ATP + 1618 H2O + plasminogen -> 809 ADP + 37 alanine + 42 arginine + 40 asparagine + 36 aspartate + 48 cysteine + 56 glutamate + 31 glutamine + 62 glycine + 810 H+ + 24 histidine + 22 isoleucine + 48 leucine + 49 lysine + 11 methionine + 21 phenylalanine + 809 Pi + 69 proline + 56 serine + 61 threonine + 19 tryptophan + 30 tyrosine + 48 valine  (lysosome)
   Genes: CTSF or CTSG or TPP1 or CTSW or CTSA or CTSH or CTSS or NAPSA or LGMN or CTSZ or CTSL or CTSB or CTSE or CTSO or CTSC or CTSV

20. HMR_5277
   621 ATP + 1242 H2O + prothrombin -> 621 ADP + 42 alanine + 44 arginine + 25 asparagine + 35 aspartate + 26 cysteine + 51 glutamate + 26 glutamine + 49 glycine + 634 H+ + 13 histidine + 22 isoleucine + 51 leucine + 29 lysine + 9 methionine + 21 phenylalanine + 621 Pi + 33 proline + 38 serine + 36 threonine + 14 tryptophan + 21 tyrosine + 37 valine  (cytosol)

21. HMR_5278
   621 ATP + 1242 H2O + prothrombin -> 621 ADP + 42 alanine + 44 arginine + 25 asparagine + 35 aspartate + 26 cysteine + 51 glutamate + 26 glutamine + 49 glycine + 634 H+ + 13 histidine + 22 isoleucine + 51 leucine + 29 lysine + 9 methionine + 21 phenylalanine + 621 Pi + 33 proline + 38 serine + 36 threonine + 14 tryptophan + 21 tyrosine + 37 valine  (lysosome)
   Genes: CTSF or CTSG or TPP1 or CTSW or CTSA or CTSH or CTSS or NAPSA or LGMN or CTSZ or CTSL or CTSB or CTSE or CTSO or CTSC or CTSV

22. HMR_5279
   [apotransferin] + 697 ATP + 1394 H2O -> 697 ADP + 61 alanine + 27 arginine + 34 asparagine + 45 aspartate + 40 cysteine + 42 glutamate + 17 glutamine + 52 glycine + 699 H+ + 19 histidine + 15 isoleucine + 65 leucine + 58 lysine + 10 methionine + 28 phenylalanine + 697 Pi + 32 proline + 41 serine + 30 threonine + 8 tryptophan + 26 tyrosine + 48 valine  (cytosol)

23. HMR_5280
   [apotransferin] + 697 ATP + 1394 H2O -> 697 ADP + 61 alanine + 27 arginine + 34 asparagine + 45 aspartate + 40 cysteine + 42 glutamate + 17 glutamine + 52 glycine + 699 H+ + 19 histidine + 15 isoleucine + 65 leucine + 58 lysine + 10 methionine + 28 phenylalanine + 697 Pi + 32 proline + 41 serine + 30 threonine + 8 tryptophan + 26 tyrosine + 48 valine  (lysosome)
   Genes: CTSF or CTSG or TPP1 or CTSW or CTSA or CTSH or CTSS or NAPSA or LGMN or CTSZ or CTSL or CTSB or CTSE or CTSO or CTSC or CTSV

24. HMR_5281
   apoE + 316 ATP + 632 H2O -> 316 ADP + 39 alanine + 34 arginine + asparagine + 11 aspartate + 2 cysteine + 40 glutamate + 32 glutamine + 18 glycine + 320 H+ + 2 histidine + 2 isoleucine + 41 leucine + 13 lysine + 8 methionine + 4 phenylalanine + 316 Pi + 8 proline + 14 serine + 12 threonine + 8 tryptophan + 4 tyrosine + 24 valine  (cytosol)

25. HMR_5282
   apoE + 316 ATP + 632 H2O -> 316 ADP + 39 alanine + 34 arginine + asparagine + 11 aspartate + 2 cysteine + 40 glutamate + 32 glutamine + 18 glycine + 320 H+ + 2 histidine + 2 isoleucine + 41 leucine + 13 lysine + 8 methionine + 4 phenylalanine + 316 Pi + 8 proline + 14 serine + 12 threonine + 8 tryptophan + 4 tyrosine + 24 valine  (lysosome)
   Genes: CTSF or CTSG or TPP1 or CTSW or CTSA or CTSH or CTSS or NAPSA or LGMN or CTSZ or CTSL or CTSB or CTSE or CTSO or CTSC or CTSV

26. HMR_5283
   apoA1 + 266 ATP + 532 H2O -> 266 ADP + 23 alanine + 17 arginine + 5 asparagine + 16 aspartate + 30 glutamate + 19 glutamine + 11 glycine + 273 H+ + 6 histidine + 41 leucine + 22 lysine + 4 methionine + 8 phenylalanine + 266 Pi + 10 proline + 16 serine + 12 threonine + 5 tryptophan + 7 tyrosine + 15 valine  (cytosol)

27. HMR_5284
   apoA1 + 266 ATP + 532 H2O -> 266 ADP + 23 alanine + 17 arginine + 5 asparagine + 16 aspartate + 30 glutamate + 19 glutamine + 11 glycine + 273 H+ + 6 histidine + 41 leucine + 22 lysine + 4 methionine + 8 phenylalanine + 266 Pi + 10 proline + 16 serine + 12 threonine + 5 tryptophan + 7 tyrosine + 15 valine  (lysosome)
   Genes: CTSF or CTSG or TPP1 or CTSW or CTSA or CTSH or CTSS or NAPSA or LGMN or CTSZ or CTSL or CTSB or CTSE or CTSO or CTSC or CTSV

28. HMR_5285
   284 ATP + 568 H2O + STAR -> 284 ADP + 21 alanine + 20 arginine + 11 asparagine + 10 aspartate + 5 cysteine + 22 glutamate + 17 glutamine + 21 glycine + 277 H+ + 6 histidine + 10 isoleucine + 31 leucine + 19 lysine + 12 methionine + 6 phenylalanine + 284 Pi + 12 proline + 20 serine + 12 threonine + 5 tryptophan + 4 tyrosine + 21 valine  (lysosome)
   Genes: CTSF or CTSG or TPP1 or CTSW or CTSA or CTSH or CTSS or NAPSA or LGMN or CTSZ or CTSL or CTSB or CTSE or CTSO or CTSC or CTSV

29. HMR_5286
   192 ATP + GM2A + 384 H2O -> 192 ADP + 10 alanine + 4 arginine + 3 asparagine + 9 aspartate + 8 cysteine + 11 glutamate + 4 glutamine + 13 glycine + 197 H+ + 3 histidine + 12 isoleucine + 28 leucine + 11 lysine + 4 methionine + 5 phenylalanine + 192 Pi + 19 proline + 20 serine + 10 threonine + 3 tryptophan + 4 tyrosine + 12 valine  (lysosome)
   Genes: CTSF or CTSG or TPP1 or CTSW or CTSA or CTSH or CTSS or NAPSA or LGMN or CTSZ or CTSL or CTSB or CTSE or CTSO or CTSC or CTSV

30. HMR_5287
   apocytochrome-C + 324 ATP + 648 H2O -> 324 ADP + 38 alanine + 23 arginine + 5 asparagine + 14 aspartate + 6 cysteine + 15 glutamate + 7 glutamine + 28 glycine + 316 H+ + 10 histidine + 6 isoleucine + 37 leucine + 14 lysine + 14 methionine + 10 phenylalanine + 324 Pi + 26 proline + 25 serine + 10 threonine + 3 tryptophan + 14 tyrosine + 20 valine  (lysosome)
   Genes: CTSF or CTSG or TPP1 or CTSW or CTSA or CTSH or CTSS or NAPSA or LGMN or CTSZ or CTSL or CTSB or CTSE or CTSO or CTSC or CTSV

31. HMR_5288, EC 4.2.1.134
   349 ATP + glycogenin + 698 H2O -> 349 ADP + 22 alanine + 12 arginine + 12 asparagine + 26 aspartate + 6 cysteine + 15 glutamate + 14 glutamine + 18 glycine + 360 H+ + 9 histidine + 12 isoleucine + 39 leucine + 18 lysine + 8 methionine + 20 phenylalanine + 349 Pi + 15 proline + 31 serine + 25 threonine + 7 tryptophan + 13 tyrosine + 28 valine  (cytosol)
   Genes: HACD2 or HACD1
   Evidence: PMID 10395894, 10721716, 15489334, 8602861, 8661012

32. HMR_5289
   467 ATP + 934 H2O + PPARA -> 467 ADP + 31 alanine + 19 arginine + 19 asparagine + 27 aspartate + 19 cysteine + 34 glutamate + 16 glutamine + 28 glycine + 476 H+ + 13 histidine + 29 isoleucine + 47 leucine + 33 lysine + 15 methionine + 22 phenylalanine + 467 Pi + 20 proline + 37 serine + 18 threonine + 14 tyrosine + 27 valine  (lysosome)
   Genes: CTSF or CTSG or TPP1 or CTSW or CTSA or CTSH or CTSS or NAPSA or LGMN or CTSZ or CTSL or CTSB or CTSE or CTSO or CTSC or CTSV

33. HMR_5290
   apoB48 + 4562 ATP + 9124 H2O -> 4562 ADP + 276 alanine + 150 arginine + 245 asparagine + 234 aspartate + 24 cysteine + 297 glutamate + 231 glutamine + 207 glycine + 4587 H+ + 114 histidine + 287 isoleucine + 536 leucine + 356 lysine + 79 methionine + 224 phenylalanine + 4562 Pi + 171 proline + 393 serine + 299 threonine + 37 tryptophan + 153 tyrosine + 250 valine  (lysosome)
   Genes: CTSF or CTSG or TPP1 or CTSW or CTSA or CTSH or CTSS or NAPSA or LGMN or CTSZ or CTSL or CTSB or CTSE or CTSO or CTSC or CTSV

34. HMR_5291
   474 ATP + 948 H2O + LPL -> 474 ADP + 34 alanine + 22 arginine + 20 asparagine + 22 aspartate + 10 cysteine + 31 glutamate + 13 glutamine + 32 glycine + 470 H+ + 16 histidine + 25 isoleucine + 38 leucine + 35 lysine + 7 methionine + 21 phenylalanine + 474 Pi + 20 proline + 43 serine + 25 threonine + 9 tryptophan + 17 tyrosine + 35 valine  (lysosome)

35. HMR_9817
   104 ATP + 208 H2O + thioredoxin -> 104 ADP + 8 alanine + 3 asparagine + 7 aspartate + 5 cysteine + 10 glutamate + 5 glutamine + 5 glycine + 109 H+ + histidine + 4 isoleucine + 6 leucine + 12 lysine + 3 methionine + 9 phenylalanine + 104 Pi + 3 proline + 7 serine + 4 threonine + tryptophan + tyrosine + 11 valine  (cytosol)

36. HMR_9818
   165 ATP + 330 H2O + mitothioredoxin -> 165 ADP + 11 alanine + 9 arginine + 4 asparagine + 12 aspartate + 3 cysteine + 6 glutamate + 10 glutamine + 10 glycine + 163 H+ + 3 histidine + 9 isoleucine + 15 leucine + 11 lysine + 4 methionine + 6 phenylalanine + 165 Pi + 12 proline + 8 serine + 12 threonine + 2 tryptophan + 2 tyrosine + 17 valine  (cytosol)

Genes: ALB, CTSF, CTSG, TPP1, CTSW, CTSA, CTSH, CTSS, NAPSA, LGMN, CTSZ, CTSL, CTSB, CTSE, CTSO, CTSC, CTSV, HACD2, HACD1

Subsystem: Protein degradation